MapMan bin: Amino acid metabolism > biosynthesis > aspartate family > aspartate-derived amino acids > lysine > LL-diaminopimelate aminotransferase
Species: Eragrostis curvula
Database: MapMan bin assignment (PLAZA 5.0)
Identifier: 4.1.2.2.3.3
Parent bin: Amino acid metabolism > biosynthesis > aspartate family > aspartate-derived amino acids > lysine

Genes assigned to this bin (1):
- EJB05_06977
